Organism: Paracoccus homiensis. Proteins placed by automatic annotation (unreviewed entries).

Sub-pathway: xanthine from guanine
Step 1 of 1: guanine deaminase (EC 3.5.4.3). Genes: SAMN04489858_103165 (A0A1I0C414)
  guanine + H2O + H(+) = xanthine + NH4(+) [RHEA:14665]

Pathway: guanine degradation (purine metabolism) in Paracoccus homiensis.
